# Fc gamma R-mediated phagocytosis - Cebus imitator (Panamanian white-faced capuchin)
KEGG pathway cimi04666
Organism: Cebus imitator (Panamanian white-faced capuchin) (Eukaryotes > Animals > Mammals > Primates)
Derived from the reference map by orthology, which does not show that the pathway is active here.
Class: Organismal Systems > Immune system

[Interactions and regulation (reference wiring, genes placed by orthology)]
  PTPRC activates HCK/LYN by dephosphorylation.
  HCK/LYN activates FCGR1A/108297700 [FCGR1A], FCGR2A, FCGR3A and GAB2 by phosphorylation.
  GAB2 binds PIK3CD group (PIK3CD, PIK3CA, PIK3CB, PIK3R2, PIK3R1, PIK3R3).
  PIK3CD group activates PLCG1/PLCG2 by binding.
  PIK3CD group indirectly activates the complex of DNM2 + AMPH/BIN1.
  PIK3CD group activates Phosphatidylinositol-3,4,5-trisphosphate.
  Phosphatidylinositol-3,4,5-trisphosphate binds PLCG1/PLCG2.
  Phosphatidylinositol-3,4,5-trisphosphate activates PLD2/PLD1 and AKT2/AKT1/AKT3.
  Phosphatidylinositol-3,4,5-trisphosphate indirectly activates MYO10.
  AKT2/AKT1/AKT3 activates RPS6KB2/RPS6KB1.
  PLCG1/PLCG2 activates D-myo-Inositol 1,4,5-trisphosphate and Diacylglycerol.
  Diacylglycerol activates PRKCD/PRKCE.
  PRKCD/PRKCE inhibits MARCKS/108299327 [MARCKSL1] by phosphorylation.
  PRKCD/PRKCE activates RAF1 and PLA2G6.
  RAF1 activates 108282680 [MAP2K1] by phosphorylation.
  108282680 [MAP2K1] activates MAPK1/MAPK3 by phosphorylation.
  MAPK1/MAPK3 activates PLA2G4F group (PLA2G4F, PLA2G4A, PLA2G4D, PLA2G4B, PLA2G4E).
  PLA2G4F group activates Arachidonate.
  PLA2G6 activates Arachidonate.
  PLD2/PLD1 activates SPHK2/SPHK1.
  PLD2/PLD1 activates Phosphatidate.
  Phosphatidate activates PIP5K1C/PIP5K1B/PIP5K1A and PLPP3 group (PLPP3, PLPP1, 108298192 [PLPP1_2_3], 108298465 [PLPP1_2_3], 108298632 [PLPP1_2_3], 108299045 [PLPP1_2_3], 108299048 [PLPP1_2_3], 108315775 [PLPP1_2_3], 108317230 [PLPP1_2_3], 119468156 [PLPP1_2_3]).
  PLPP3 group activates Diacylglycerol.
  PIP5K1C/PIP5K1B/PIP5K1A activates 1-Phosphatidyl-D-myo-inositol 4,5-bisphosphate.
  1-Phosphatidyl-D-myo-inositol 4,5-bisphosphate binds GSN/SCIN (indirect effect).
  1-Phosphatidyl-D-myo-inositol 4,5-bisphosphate activates WAS.
  WAS activates ACTR2 group (ACTR2, ACTR3B, ACTR3, ARPC5, ARPC5L, ARPC4, ARPC3, ARPC1B, ARPC1A, ARPC2, 108289094 [ARPC3], 108297097 [ARPC1A_B]).
  SPHK2/SPHK1 activates Sphingosine 1-phosphate.
  FCGR3A binds SYK.
  FCGR3A binds CRKL/CRK (indirect effect).
  SYK activates PIK3CD group and PLCG1/PLCG2 by phosphorylation.
  SYK indirectly activates PLD2/PLD1, ARF6 and VAV3/VAV2/VAV1.
  ARF6 activates PLD2/PLD1 and PIP5K1C/PIP5K1B/PIP5K1A.
  VAV3/VAV2/VAV1 activates RAC1/RAC2/108303482 [RAC1].
  VAV3/VAV2/VAV1 indirectly activates 108296617 [CDC42]/108317207 [CDC42].
  108296617 [CDC42]/108317207 [CDC42] activates the complex of WAS + VASP.
  RAC1/RAC2/108303482 [RAC1] activates PIP5K1C/PIP5K1B/PIP5K1A and PAK1.
  RAC1/RAC2/108303482 [RAC1] indirectly activates WASF1/WASF2/WASF3 and ARF6.
  WASF1/WASF2/WASF3 activates ACTR2 group.
  PAK1 activates LIMK1/LIMK2 by phosphorylation.
  LIMK1/LIMK2 inhibits CFL2 group (CFL2, CFL1, 108285696 [CFL], 108310399 [CFL]) by phosphorylation.
  CRKL/CRK activates DOCK1 by binding.
  DOCK1 activates RAC1/RAC2/108303482 [RAC1].
  FCGR2A binds SYK.
  FCGR2A binds CRKL/CRK (indirect effect).
  FCGR1A/108297700 [FCGR1A] binds SYK.
  FCGR1A/108297700 [FCGR1A] binds CRKL/CRK (indirect effect).
  FCGR2B/108302361 [FCGR2B] binds INPP5D/INPPL1.
  LAT binds PIK3CD group.
  Calcium cation activates PRKCA/PRKCB/PRKCG and GSN/SCIN.
  PRKCA/PRKCB/PRKCG activates PLA2G6 and NCF1.
  ASAP1/ASAP2/ASAP3 activates ARF6.

[Genes]
  PIP5K1C (108288466): phosphatidylinositol 4-phosphate 5-kinase type-1 gamma isoform X1 [K00889; EC 2.7.1.68]
  PIP5K1B (108314503): phosphatidylinositol 4-phosphate 5-kinase type-1 beta isoform X1 [K00889; EC 2.7.1.68]
  PIP5K1A (108316440): LOW QUALITY PROTEIN: phosphatidylinositol 4-phosphate 5-kinase type-1 alpha [K00889; EC 2.7.1.68]
  PIK3CD (108286022): phosphatidylinositol 4,5-bisphosphate 3-kinase catalytic subunit delta isoform isoform X1 [K00922; EC 2.7.1.153]
  PIK3CA (108287732): phosphatidylinositol 4,5-bisphosphate 3-kinase catalytic subunit alpha isoform [K00922; EC 2.7.1.153]
  PIK3CB (108300786): phosphatidylinositol 4,5-bisphosphate 3-kinase catalytic subunit beta isoform isoform X1 [K00922; EC 2.7.1.153]
  108298192: phospholipid phosphatase 2-like [K01080; EC 3.1.3.4, 3.1.3.113, 3.1.3.114, 3.1.3.115]
  108298465: phospholipid phosphatase 2-like [K01080; EC 3.1.3.4, 3.1.3.113, 3.1.3.114, 3.1.3.115]
  108298632: LOW QUALITY PROTEIN: phospholipid phosphatase 2-like [K01080; EC 3.1.3.4, 3.1.3.113, 3.1.3.114, 3.1.3.115]
  108299045: phospholipid phosphatase 2-like [K01080; EC 3.1.3.4, 3.1.3.113, 3.1.3.114, 3.1.3.115]
  108299048: phospholipid phosphatase 2-like [K01080; EC 3.1.3.4, 3.1.3.113, 3.1.3.114, 3.1.3.115]
  PLPP3 (108314878): phospholipid phosphatase 3 [K01080; EC 3.1.3.4, 3.1.3.113, 3.1.3.114, 3.1.3.115]
  108315775: phospholipid phosphatase 2-like [K01080; EC 3.1.3.4, 3.1.3.113, 3.1.3.114, 3.1.3.115]
  108317230: LOW QUALITY PROTEIN: phospholipid phosphatase 2-like [K01080; EC 3.1.3.4, 3.1.3.113, 3.1.3.114, 3.1.3.115]
  PLPP1 (108317964): phospholipid phosphatase 1 isoform X1 [K01080; EC 3.1.3.4, 3.1.3.113, 3.1.3.114, 3.1.3.115]
  119468156: phospholipid phosphatase 2-like [K01080; EC 3.1.3.4, 3.1.3.113, 3.1.3.114, 3.1.3.115]
  PLD2 (108281264): phospholipase D2 isoform X1 [K01115; EC 3.1.4.4]
  PLD1 (108305289): phospholipase D1 isoform X1 [K01115; EC 3.1.4.4]
  PLCG1 (108291487): 1-phosphatidylinositol 4,5-bisphosphate phosphodiesterase gamma-1 [K01116; EC 3.1.4.11]
  PIK3R2 (108284538): phosphatidylinositol 3-kinase regulatory subunit beta [K02649]
  PIK3R1 (108295514): phosphatidylinositol 3-kinase regulatory subunit alpha isoform X1 [K02649]
  PIK3R3 (108312772): phosphatidylinositol 3-kinase regulatory subunit gamma isoform X1 [K02649]
  PRKCA (108281637): protein kinase C alpha type [K02677; EC 2.7.11.13]
  INPP5D (108310618): phosphatidylinositol 3,4,5-trisphosphate 5-phosphatase 1 [K03084; EC 3.1.3.86]
  RAF1 (108284634): RAF proto-oncogene serine/threonine-protein kinase isoform X1 [K04366; EC 2.7.11.1]
  108282680: dual specificity mitogen-activated protein kinase kinase 1-like [K04368; EC 2.7.12.2]
  MAPK1 (108296197): mitogen-activated protein kinase 1 [K04371; EC 2.7.11.24]
  MAPK3 (108296669): mitogen-activated protein kinase 3 [K04371; EC 2.7.11.24]
  108303482: ras-related C3 botulinum toxin substrate 1-like [K04392]
  RAC1 (108307873): ras-related C3 botulinum toxin substrate 1 [K04392]
  108296617: cell division control protein 42 homolog [K04393]
  108317207: cell division control protein 42 homolog [K04393]
  PAK1 (108307420): serine/threonine-protein kinase PAK 1 isoform X1 [K04409; EC 2.7.11.1]
  CRKL (108296215): crk-like protein [K04438]
  CRK (108313339): adapter molecule crk isoform X1 [K04438]
  AKT2 (108285792): RAC-beta serine/threonine-protein kinase isoform X1 [K04456; EC 2.7.11.1]
  AKT1 (108287186): RAC-alpha serine/threonine-protein kinase [K04456; EC 2.7.11.1]
  AKT3 (108306856): RAC-gamma serine/threonine-protein kinase isoform X1 [K04456; EC 2.7.11.1]
  RPS6KB2 (108310354): ribosomal protein S6 kinase beta-2 [K04688; EC 2.7.11.1]
  RPS6KB1 (108312078): ribosomal protein S6 kinase beta-1 isoform X1 [K04688; EC 2.7.11.1]
  SPHK2 (108283881): sphingosine kinase 2 isoform X1 [K04718; EC 2.7.1.91]
  SPHK1 (108309464): sphingosine kinase 1 isoform X1 [K04718; EC 2.7.1.91]
  VAV3 (108285172): guanine nucleotide exchange factor VAV3 isoform X2 [K05730]
  VAV2 (108292302): guanine nucleotide exchange factor VAV2 isoform X1 [K05730]
  VAV1 (108304214): proto-oncogene vav [K05730]
  LIMK1 (108307856): LIM domain kinase 1 [K05743; EC 2.7.11.1]
  LIMK2 (108283288): LIM domain kinase 2 isoform X7 [K05744; EC 2.7.11.1]
  WAS (108300895): wiskott-Aldrich syndrome protein [K05747]
  WASF2 (108308737): wiskott-Aldrich syndrome protein family member 2 [K05748]
  WASF1 (108281740): wiskott-Aldrich syndrome protein family member 1 isoform X1 [K05753]
  ARPC5 (108301260): actin-related protein 2/3 complex subunit 5 isoform X1 [K05754]
  ARPC5L (108317695): actin-related protein 2/3 complex subunit 5-like protein [K05754]
  ARPC4 (108284680): actin-related protein 2/3 complex subunit 4 isoform X1 [K05755]
  108289094: actin-related protein 2/3 complex subunit 3-like [K05756]
  ARPC3 (108313547): actin-related protein 2/3 complex subunit 3 isoform X1 [K05756]
  108297097: LOW QUALITY PROTEIN: actin-related protein 2/3 complex subunit 1B-like [K05757]
  ARPC1B (108307868): LOW QUALITY PROTEIN: actin-related protein 2/3 complex subunit 1B [K05757]
  ARPC1A (108308048): actin-related protein 2/3 complex subunit 1A [K05757]
  ARPC2 (108309049): actin-related protein 2/3 complex subunit 2 isoform X1 [K05758]
  108285696: cofilin-1-like [K05765]
  CFL2 (108292594): cofilin-2 isoform X1 [K05765]
  CFL1 (108310391): LOW QUALITY PROTEIN: cofilin-1 [K05765]
  108310399: LOW QUALITY PROTEIN: cofilin-1-like [K05765]
  GSN (108285851): gelsolin isoform X1 [K05768]
  SCIN (108301891): adseverin [K05768]
  LYN (108306729): tyrosine-protein kinase Lyn isoform X1 [K05854; EC 2.7.10.2]
  SYK (108304303): tyrosine-protein kinase SYK isoform X1 [K05855; EC 2.7.10.2]
  PLCG2 (108313460): 1-phosphatidylinositol 4,5-bisphosphate phosphodiesterase gamma-2 isoform X1 [K05859; EC 3.1.4.11]
  PRKCD (108304989): protein kinase C delta type [K06068; EC 2.7.11.13]
  WASF3 (108310482): wiskott-Aldrich syndrome protein family member 3 isoform X1 [K06083]
  VASP (108285352): vasodilator-stimulated phosphoprotein isoform X1 [K06274]
  FCGR3A (108293621): low affinity immunoglobulin gamma Fc region receptor III-A isoform X1 [K06463]
  FCGR2A (108293619): low affinity immunoglobulin gamma Fc region receptor II-a isoform X1 [K06472]
  PTPRC (108287567): receptor-type tyrosine-protein phosphatase C isoform X1 [K06478; EC 3.1.3.48]
  108297700: LOW QUALITY PROTEIN: high affinity immunoglobulin gamma Fc receptor IB [K06498]
  FCGR1A (108316383): high affinity immunoglobulin gamma Fc receptor I [K06498]
  LAT (108302216): linker for activation of T-cells family member 1 isoform X1 [K07362]
  RAC2 (108289469): ras-related C3 botulinum toxin substrate 2 [K07860]
  ARF6 (108287974): ADP-ribosylation factor 6 [K07941]
  NCF1 (108314429): neutrophil cytosol factor 1 isoform X1 [K08011]
  GAB2 (108290137): GRB2-associated-binding protein 2 [K08091]
  HCK (108291185): tyrosine-protein kinase HCK [K08893; EC 2.7.10.2]
  ASAP1 (108283059): Arf-GAP with SH3 domain, ANK repeat and PH domain-containing protein [K12488]
  ASAP2 (108301832): Arf-GAP with SH3 domain, ANK repeat and PH domain-containing protein [K12488]
  ASAP3 (108308637): Arf-GAP with SH3 domain, ANK repeat and PH domain-containing protein [K12488]
  MYO10 (108301528): unconventional myosin-X isoform X1 [K12559]
  FCGR2B (108293620): low affinity immunoglobulin gamma Fc region receptor II-b isoform X1 [K12560]
  108302361: low affinity immunoglobulin gamma Fc region receptor II-c-like [K12560]
  MARCKS (108306045): myristoylated alanine-rich C-kinase substrate [K12561]
  AMPH (108296872): amphiphysin [K12562]
  BIN1 (108297954): amphiphysin [K12562]
  108299327: MARCKS-related protein [K13536]
  DOCK1 (108310755): LOW QUALITY PROTEIN: dedicator of cytokinesis protein 1 [K13708]
  INPPL1 (108307534): phosphatidylinositol 3,4,5-trisphosphate 5-phosphatase 2 isoform X1 [K15909; EC 3.1.3.86]
  PLA2G4F (108294429): cytosolic phospholipase A2 zeta [K16342; EC 3.1.1.4]
  PLA2G4A (108301380): cytosolic phospholipase A2 [K16342; EC 3.1.1.4]
  PLA2G4D (108306117): cytosolic phospholipase A2 delta [K16342; EC 3.1.1.4]
  PLA2G4B (108306197): cytosolic phospholipase A2 beta isoform X4 [K16342; EC 3.1.1.4]
  PLA2G4E (108306204): cytosolic phospholipase A2 epsilon [K16342; EC 3.1.1.4]
  PLA2G6 (108289504): 85/88 kDa calcium-independent phospholipase A2 isoform X1 [K16343; EC 3.1.1.4]
  ACTR2 (108299697): actin-related protein 2 isoform X1 [K17260]
  PRKCE (108292079): protein kinase C epsilon type isoform X1 [K18050; EC 2.7.11.13]
  ACTR3B (108297155): actin-related protein 3B isoform X1 [K18584]
  ACTR3 (108309620): actin-related protein 3 [K18584]
  PRKCB (108308532): protein kinase C beta type isoform X1 [K19662; EC 2.7.11.13]
  PRKCG (108282129): protein kinase C gamma type [K19663; EC 2.7.11.13]
  DNM2 (108283572): dynamin-2 isoform X2 [K23484; EC 3.6.5.5]
